Adenosylcobalamin biosynthesis in Desmospora activa DSM 45169

Class: Cofactor biosynthesis. Proteins placed by automatic annotation (unreviewed entries).

Sub-pathway: adenosylcobalamin from cob(II)yrinate a,c-diamide
Step 2 of 7: corrinoid adenosyltransferase (EC 2.5.1.17). Genes: C8J48_0062 (A0A2T4Z6K1)
  2 cob(II)alamin + reduced [electron-transfer flavoprotein] + 2 ATP = 2 adenosylcob(III)alamin + 2 triphosphate + oxidized [electron-transfer flavoprotein] + 3 H(+) [RHEA:28671]
  2 cob(II)yrinate a,c diamide + reduced [electron-transfer flavoprotein] + 2 ATP = 2 adenosylcob(III)yrinate a,c-diamide + 2 triphosphate + oxidized [electron-transfer flavoprotein] + 3 H(+) [RHEA:11528]
Step 7 of 7: adenosylcobinamide-GDP ribazoletransferase (EC 2.7.8.26). Genes: cobS (C8J48_2380, A0A2T4ZCY5)
  alpha-ribazole + adenosylcob(III)inamide-GDP = adenosylcob(III)alamin + GMP + H(+) [RHEA:16049]
  alpha-ribazole 5'-phosphate + adenosylcob(III)inamide-GDP = adenosylcob(III)alamin 5'-phosphate + GMP + H(+) [RHEA:23560]
